Ribosome biogenesis in eukaryotes - Gigantopelta aegis (peltospirid snail)
KEGG pathway gae03008
Organism: Gigantopelta aegis (peltospirid snail) (Eukaryotes > Animals > other Protostomes > Mollusks)
Projected from a reference pathway through KEGG orthologs, so not all of it need apply to this organism.
Class: Genetic Information Processing > Translation

[Genes]
- 121375166: LOW QUALITY PROTEIN: ribonucleases P/MRP protein subunit POP1-like [K01164; EC 3.1.26.5]
- 121390947: small subunit ribosomal RNA [K01979]
- 121366913: 5.8S ribosomal RNA [K01986]
- 121367045: large subunit 5.8S ribosomal RNA [K01986]
- 121390873: 5.8S ribosomal RNA [K01986]
- 121388196: casein kinase II subunit alpha isoform X1 [K03097; EC 2.7.11.1]
- 121383228: casein kinase II subunit beta isoform X1 [K03115]
- 121388379: translation initiation factor 6 [K03264]
- 121380795: ribonuclease P/MRP protein subunit POP5-like isoform X1 [K03537; EC 3.1.26.5]
- 121389381: ribonuclease P protein subunit p29-like [K03538; EC 3.1.26.5]
- 121383375: ribonuclease P protein subunit p30-like [K03539; EC 3.1.26.5]
- 121382978: ribonuclease 3-like isoform X1 [K03685; EC 3.1.26.3]
- 121385440: nucleolar GTP-binding protein [K06943]
- 121374584: serine/threonine-protein kinase RIO1-like [K07178; EC 2.7.11.1]
- 121391667: LOW QUALITY PROTEIN: serine/threonine-protein kinase rio1-like [K07178; EC 2.7.11.1]
- 121383889: serine/threonine-protein kinase RIO2-like isoform X1 [K07179; EC 2.7.11.1]
- 121377082: 60S ribosomal export protein NMD3 [K07562]
- 121367796: GTP-binding nuclear protein Ran [K07936]
- 121380348: GTP-binding nuclear protein Ran-like [K07936]
- 121375713: RNA 3'-terminal phosphate cyclase-like protein [K11108]
- 121378973: H/ACA ribonucleoprotein complex subunit 1 [K11128]
- 121383039: H/ACA ribonucleoprotein complex subunit 2 [K11129]
- 121374366: H/ACA ribonucleoprotein complex subunit 4 [K11131; EC 5.4.99.-]
- 121388479: RNA-binding protein NOB1 [K11883]
- 121389992: 5'-3' exoribonuclease 1-like isoform X1 [K12618; EC 3.1.13.-]
- 121392502: LOW QUALITY PROTEIN: 5'-3' exoribonuclease 2-like [K12619; EC 3.1.13.-]
- 121378440: U4/U6 small nuclear ribonucleoprotein SNU13 [K12845]
- 121371499: nuclear RNA export factor [K14284]
- 121372719: exportin-1-like [K14290]
- 121386981: small nucleolar RNA U3 [K14483]
- 121381319: N-acetyltransferase 10 [K14521; EC 2.3.1.-]
- 121375405: ribonuclease P protein subunit p38-like [K14523; EC 3.1.26.5]
- 121380821: ribonuclease P protein subunit p25-like protein isoform X1 [K14525; EC 3.1.26.5]
- 121370203: ribonuclease P protein subunit p20-like [K14527; EC 3.1.26.5]
- 121388724: ribonuclease P protein subunit p40-like isoform X1 [K14530; EC 3.1.26.5]
- 121384207: ribosome assembly protein 1 [K14536; EC 3.6.5.-]
- 121374941: nuclear GTP-binding protein [K14537]
- 121369367: nuclear GTP-binding protein [K14538]
- 121390150: large subunit GTPase 1 [K14539; EC 3.6.1.-]
- 121379223: U3 small nucleolar RNA-associated protein 22 [K14544]
- 121380248: ribosomal RNA-processing protein 7 [K14545]
- 121371705: U3 small nucleolar RNA-associated protein 5 [K14546]
- 121388571: U3 small nucleolar RNA-associated protein 4 [K14548]
- 121376769: U3 small nucleolar RNA-associated protein 15 [K14549]
- 121376381: U3 small nucleolar RNA-associated protein 10 [K14550]
- 121381300: NET1-associated nuclear protein 1 (U3 small nucleolar RNA-associated protein 17) [K14552]
- 121375988: U3 small nucleolar RNA-associated protein 18 [K14553]
- 121375579: U3 small nucleolar RNA-associated protein 21 [K14554]
- 121378670: U3 small nucleolar RNA-associated protein 13 [K14555]
- 121380069: U3 small nucleolar RNA-associated protein 6 [K14557]
- 121375368: periodic tryptophan protein 2 [K14558]
- 121378488: U3 small nucleolar RNA-associated protein MPP10 [K14559]
- 121384076: U3 small nucleolar ribonucleoprotein protein IMP3 [K14560]
- 121368048: U3 small nucleolar ribonucleoprotein protein IMP4 [K14561]
- 121386249: rRNA 2'-O-methyltransferase fibrillarin [K14563; EC 2.1.1.-]
- 121382811: nucleolar protein 56 [K14564]
- 121387515: nucleolar protein 58 [K14565]
- 121370646: U3 small nucleolar RNA-associated protein 24 [K14566]
- 121368302: ribosomal RNA small subunit methyltransferase NEP1-like [K14568; EC 2.1.1.260]
- 121378588: ribosome biogenesis protein BMS1 [K14569]
- 121370904: ribosome biogenesis ATPase [K14571]
- 121369657: midasin [K14572]
- 121371855: nucleolar protein 4 [K14573]
- 121367876: ribosome maturation protein SBDS-like [K14574]
- 121378329: adenylate kinase isoenzyme 6-like [K18532; EC 2.7.4.3]
